Galactose metabolism in Microbacterium ginsengiterrae

Class: Carbohydrate metabolism. Proteins placed by automatic annotation (unreviewed entries).

Member: galactokinase (EC 2.7.1.6). Genes: galK (HD600_000795, A0A7W9CB05)
  alpha-D-galactose + ATP = alpha-D-galactose 1-phosphate + ADP + H(+) [RHEA:13553]
Member: UDP-glucose--hexose-1-phosphate uridylyltransferase (EC 2.7.7.12). Genes: HD600_000794 (A0A7W9CB15)
  alpha-D-galactose 1-phosphate + UDP-alpha-D-glucose = alpha-D-glucose 1-phosphate + UDP-alpha-D-galactose [RHEA:13989]
Member: UDP-glucose 4-epimerase (EC 5.1.3.2). Genes: HD600_000796 (A0A7W9CAZ5)
  UDP-alpha-D-glucose = UDP-alpha-D-galactose [RHEA:22168]
